Alanine and aspartate metabolism in Oscillibacter ruminantium GH1
Subsystem of AGORA2 Oscillibacter ruminantium GH1, a genome-scale metabolic model of Oscillibacter ruminantium GH1, version 2.01. It holds 7 reactions and 10 genes.
Reactions are grouped by the subsystem they have in other AGORA2 strains.

reaction | equation | compartment | EC | gene rule | PMID
Alanine Racemase | L-alanine <-> D-alanine | cytoplasm | 5.1.1.1 | ON16_RS07960 | -
D-alanine--D-alanine ligase (EC 6.3.2.4) | 2 D-alanine + ATP -> ADP + D-Alanyl-D-alanine + H+ + phosphate | cytoplasm | 6.3.2.4 | - | -
Argininosuccinate Synthase | L-aspartate + ATP + L-citrulline -> AMP + N(omega)-(L-Arginino)succinate + H+ + Diphosphate | cytoplasm | 6.3.4.5 | ON16_RS01555 | -
Argininosuccinate Lyase | N(omega)-(L-Arginino)succinate <-> L-arginine + Fumarate | cytoplasm | 4.3.2.1 | ON16_RS01560 | -
Asparagine Synthase (Glutamine-Hydrolysing) | L-aspartate + ATP + L-glutamine + H2O -> AMP + L-asparagine + L-glutamate + H+ + Diphosphate | cytoplasm | 6.3.5.4 | ON16_RS01500 | -
Aspartate Transaminase | 2-Oxoglutarate + L-aspartate <-> L-glutamate + Oxaloacetate | cytoplasm | 2.6.1.1 | ON16_RS08220 or ON16_RS05675 or ON16_RS13045 or ON16_RS10575 or ON16_RS01125 | -
asparagine synthetase | L-aspartate + ATP + Ammonium -> AMP + L-asparagine + H+ + Diphosphate | cytoplasm | 6.3.1.1 | ON16_RS09005 | -